Pyruvate fermentation in Porphyromonas catoniae ATCC 51270

Class: Fermentation. Proteins placed by automatic annotation (unreviewed entries).

Sub-pathway: formate from pyruvate
Step 1 of 1: formate C-acetyltransferase (EC 2.3.1.54). Genes: pflB (HMPREF0636_0587, Z4WXW3)
  formate + acetyl-CoA = pyruvate + CoA [RHEA:11844]
